MapMan bin: Phytohormone action > signalling peptides > CRP (cysteine-rich-peptide) category > RALF/RALFL-peptide activity > RALF-peptide receptor (CrRLK1L)
Species: Lolium perenne
Database: MapMan bin assignment (PLAZA 5.0)
Identifier: 11.10.2.4.2
Parent bin: Phytohormone action > signalling peptides > CRP (cysteine-rich-peptide) category > RALF/RALFL-peptide activity

Genes assigned to this bin (16):
- V3.Lp_chr1_0G4422
- V3.Lp_chr1_0G5934
- V3.Lp_chr1_0G6132
- V3.Lp_chr1_0G6472
- V3.Lp_chr2_0G12062
- V3.Lp_chr2_0G21306
- V3.Lp_chr2_0G23062
- V3.Lp_chr3_0G2598
- V3.Lp_chr3_0G9424
- V3.Lp_chr3_0G9820
- V3.Lp_chr4_0G19394
- V3.Lp_chr4_0G21096
- V3.Lp_chr4_0G5084
- V3.Lp_chr5_0G18350
- V3.Lp_chr7_0.1G376
- V3.Lp_chr7_0.1G8568
